Cysteine Metabolism in Croceicoccus naphthovorans PQ 2
Subsystem of EMBL GEMs Croceicoccus naphthovorans PQ 2, a genome-scale metabolic model of Croceicoccus naphthovorans PQ 2. It holds 13 reactions and 18 genes.
The model file names no subsystems; reactions are grouped by the subsystem or pathway that their identifiers have in BiGG, VMH, KEGG or MetaCyc, so a group may be only a fragment of its pathway.

- Cys-Gly + H2O → L-Cysteine + Glycine in the cytosol. Alanyl aminopeptidase (cys-gly) (EC 3.4.13.18), encoded by WP_047819871.1 or WP_047821725.1 or WP_047823110.1 or WP_082134997.1.
- O-Acetyl-L-serine + Reduced thioredoxin + Thiosulfate ⇌ Acetate + L-Cysteine + H+ + Sulfite + Oxidized thioredoxin in the cytosol. Cysteine synthase  Thiosulfate (EC 2.5.1.47, 2.5.1.49, 4.2.99.8), encoded by WP_047820740.1.
- L-Cysteine + H2O → Hydrogen sulfide + Ammonium + Pyruvate in the cytosol. Cysteine Desulfhydrase (EC 4.4.1.8), encoded by WP_047821572.1.
- O-Acetyl-L-serine + Hydrogen sulfide → Acetate + L-Cysteine + H+ in the cytosol. Cysteine synthase (EC 2.5.1.65), encoded by WP_047820740.1 or WP_047821712.1.
- L-Cysteine → L-Alanine + Sulfur in the cytosol. Cysteine desulfurase, encoded by WP_082134997.1.
- O-Acetyl-L-serine + Hydrogen sulfide → Acetate + L-Cysteine in the cytosol. Cysteine synthase (EC 2.5.1.47, 2.5.1.65), encoded by WP_047820740.1.
- ATP + GTP + H2O + Sulfate → Adenosine 5'-phosphosulfate + GDP + Phosphate + Diphosphate in the cytosol. Sulfate adenyltransferase (EC 2.7.7.4), encoded by WP_047820270.1 or (WP_047819955.1 and WP_047820021.1).
- Adenosine 5'-phosphosulfate + ATP → ADP + H+ + 3'-Phosphoadenylyl sulfate in the cytosol. Adenylyl-sulfate kinase (EC 2.7.1.25), encoded by WP_053058962.1.
- 3'-Phosphoadenylyl sulfate + Reduced thioredoxin → 2 H+ + Adenosine 3',5'-bisphosphate + Sulfite + Oxidized thioredoxin in the cytosol. Phosphoadenylyl-sulfate reductase (thioredoxin) (EC 1.8.4.8), encoded by WP_047820384.1 or WP_047824073.1.
- H2O + Adenosine 3',5'-bisphosphate → AMP + Phosphate in the cytosol. 3',5'-bisphosphate nucleotidase (EC 3.1.3.7), encoded by WP_047819627.1 or WP_047820879.1.
- Glutaredoxin (reduced) + 3'-Phosphoadenylyl sulfate → Glutaredoxin (oxidized) + 2 H+ + Adenosine 3',5'-bisphosphate + Sulfite in the cytosol. Phosphoadenylyl-sulfate reductase (glutaredoxin) (EC 1.8.4.8), encoded by WP_047820651.1.
- Acetyl-CoA + L-Serine ⇌ O-Acetyl-L-serine + Coenzyme A in the cytosol. Serine O-acetyltransferase (EC 2.3.1.30), encoded by WP_047819880.1 or WP_053058960.1.
- O-Acetyl-L-serine + Thiosulfate → Acetate + S-Sulfo-L-cysteine in the cytosol. O-acetyl-L-serine sulfhydrylase (EC 2.5.1.47), encoded by WP_047820740.1.

Genes: WP_053058962.1, WP_047820740.1, WP_047819871.1, WP_047821725.1, WP_047823110.1, WP_082134997.1, WP_047819627.1, WP_047820879.1, WP_047821572.1, WP_047821712.1, WP_047820384.1, WP_047824073.1, WP_047820651.1, WP_047820270.1, WP_047819955.1, WP_047820021.1, WP_047819880.1, WP_053058960.1